Coenzyme A biosynthesis in Lactovum miscens

Class: Cofactor biosynthesis. Proteins placed by automatic annotation (unreviewed entries).

Sub-pathway: CoA from (R)-pantothenate
Step 1 of 5: pantothenate kinase (EC 2.7.1.33). Genes: coaA (HNQ37_001334, A0A841C7V8)
  (R)-pantothenate + ATP = (R)-4'-phosphopantothenate + ADP + H(+) [RHEA:16373]
Step 4 of 5: pantetheine-phosphate adenylyltransferase (EC 2.7.7.3). Genes: coaD (HNQ37_001270, A0A841C7U6)
  (R)-4'-phosphopantetheine + ATP + H(+) = 3'-dephospho-CoA + diphosphate [RHEA:19801]
Step 5 of 5: dephospho-CoA kinase (EC 2.7.1.24). Genes: coaE (HNQ37_001428, A0A841C893)
  3'-dephospho-CoA + ATP = ADP + CoA + H(+) [RHEA:18245]
